# GnRH secretion - Bubalus bubalis (water buffalo)
KEGG pathway bbub04929
Organism: Bubalus bubalis (water buffalo) (Eukaryotes > Animals > Mammals > Artiodactyla)
Genes are placed on KEGG's reference pathway by orthology. The organism may not use every step.
Class: Organismal Systems > Endocrine system

Hypothalamic gonadotropin-releasing hormone (GnRH) neurons are key regulators of reproduction. They release GnRH into the portal circulation. In turn, GnRH stimulates the pituitary gland to secrete follicle-stimulating hormone and luteinizing hormone (LH) to regulate gonadal functions. Gonadal steroids provide feedback to regulate GnRH release. GnRH neurons express the kisspeptin receptor, GPR 54, and kisspeptins potently stimulate the release of GnRH by depolarising and inducing sustained action potential firing in GnRH neurons. It is also demonstrated that Kisspeptin-GPR54 system positively regulates the GnRH expression  with a time course consistent with activation of Akt and MAP kinase signaling pathways.

[Interactions and regulation (reference wiring, genes placed by orthology)]
  CACNA1G/CACNA1H is linked to TRPC1/TRPC4 (relation type not given).
  GABBR2/GABBR1 is linked to KCNJ11 group (KCNJ11, KCNJ3, KCNJ6, KCNJ9, KCNJ5) (relation type not given).
  Estradiol-17beta is linked to KISS1 (relation type not given).
  KISS1 is linked to KISS1R (relation type not given).
  KISS1R is linked to GNA11/102409250 [GNAQ], PIK3R1 group (PIK3R1, PIK3R2, PIK3CB, PIK3CA, PIK3CD, 102395384 [PIK3R1_2_3]) and ARRB2/ARRB1 (relation type not given).
  GNA11/102409250 [GNAQ] is linked to PLCB4 group (PLCB4, PLCB1, PLCB3, PLCB2) (relation type not given).
  PLCB4 group is linked to Diacylglycerol and D-myo-Inositol 1,4,5-trisphosphate (relation type not given).
  Diacylglycerol is linked to PRKCA/PRKCB/PRKCG, TRPC1/TRPC4 and KCNJ11 group (relation type not given).
  PRKCA/PRKCB/PRKCG is linked to KRAS/NRAS/112587129 [HRAS] and KCNN1 group (KCNN1, KCNN2, KCNN3, KCNN4) (relation type not given).
  KRAS/NRAS/112587129 [HRAS] is linked to RAF1 (relation type not given).
  RAF1 is linked to MAP2K1/MAP2K2 (relation type not given).
  MAP2K1/MAP2K2 is linked to MAPK1/MAPK3 (relation type not given).
  MAPK1/MAPK3 is linked to GNRH2/GNRH1 (relation type not given).
  D-myo-Inositol 1,4,5-trisphosphate is linked to ITPR1/ITPR2/ITPR3 (relation type not given).
  ITPR1/ITPR2/ITPR3 is linked to Calcium cation (relation type not given).
  Calcium cation is linked to PRKCA/PRKCB/PRKCG (relation type not given).
  ARRB2/ARRB1 is linked to MAPK1/MAPK3 (relation type not given).
  PIK3R1 group is linked to AKT1/AKT2/AKT3 (relation type not given).
  AKT1/AKT2/AKT3 is linked to GNRH2/GNRH1 (relation type not given).
  Testosterone is linked to KISS1 (relation type not given).
  Estradiol-17beta is linked to ESR2 (relation type not given).
  ESR2 is linked to CACNA1G and CACNA1H (relation type not given).

[Genes]
  KISS1 (102393947): metastasis-suppressor KiSS-1 [K23140]
  KISS1R (102399302): kiSS-1 receptor [K08374]
  102409250: guanine nucleotide-binding protein G(q) subunit alpha [K04634]
  GNA11 (102391819): guanine nucleotide-binding protein subunit alpha-11 [K04635]
  PLCB4 (102412320): 1-phosphatidylinositol 4,5-bisphosphate phosphodiesterase beta-4 isoform X3 [K05858; EC 3.1.4.11]
  PLCB1 (102405830): 1-phosphatidylinositol 4,5-bisphosphate phosphodiesterase beta-1 isoform X2 [K05858; EC 3.1.4.11]
  PLCB3 (102413748): 1-phosphatidylinositol 4,5-bisphosphate phosphodiesterase beta-3 isoform X1 [K05858; EC 3.1.4.11]
  PLCB2 (102389945): 1-phosphatidylinositol 4,5-bisphosphate phosphodiesterase beta-2 isoform X1 [K05858; EC 3.1.4.11]
  PRKCA (102415611): protein kinase C alpha type isoform X4 [K02677; EC 2.7.11.13]
  PRKCB (102407189): protein kinase C beta type isoform X2 [K19662; EC 2.7.11.13]
  PRKCG (102397646): protein kinase C gamma type [K19663; EC 2.7.11.13]
  ITPR1 (102412452): inositol 1,4,5-trisphosphate receptor type 1 isoform X8 [K04958]
  ITPR2 (102401062): inositol 1,4,5-trisphosphate receptor type 2 isoform X2 [K04959]
  ITPR3 (102409793): inositol 1,4,5-trisphosphate receptor type 3 isoform X1 [K04960]
  HCN1 (102409013): potassium/sodium hyperpolarization-activated cyclic nucleotide-gated channel 1 [K04954]
  HCN2 (102390284): potassium/sodium hyperpolarization-activated cyclic nucleotide-gated channel 2 [K04955]
  HCN3 (102393285): potassium/sodium hyperpolarization-activated cyclic nucleotide-gated channel 3 isoform X3 [K04956]
  CACNA1G (102396837): voltage-dependent T-type calcium channel subunit alpha-1G isoform X2 [K04854]
  CACNA1H (102415705): voltage-dependent T-type calcium channel subunit alpha-1H isoform X4 [K04855]
  TRPC1 (102411380): short transient receptor potential channel 1 isoform X4 [K04964]
  TRPC4 (102407365): short transient receptor potential channel 4 [K04967]
  KCNJ11 (102404657): ATP-sensitive inward rectifier potassium channel 11 [K05004]
  KCNJ3 (102410731): G protein-activated inward rectifier potassium channel 1 isoform X1 [K04997]
  KCNJ6 (102400825): G protein-activated inward rectifier potassium channel 2 [K05000]
  KCNJ9 (102402372): G protein-activated inward rectifier potassium channel 3 [K05002]
  KCNJ5 (102392060): G protein-activated inward rectifier potassium channel 4 [K04999]
  GABBR2 (102399037): gamma-aminobutyric acid type B receptor subunit 2 isoform X1 [K04615]
  GABBR1 (102393080): gamma-aminobutyric acid type B receptor subunit 1 isoform X3 [K04615]
  KCNN1 (102402582): small conductance calcium-activated potassium channel protein 1 isoform X1 [K04942]
  KCNN2 (102390288): small conductance calcium-activated potassium channel protein 2 isoform X2 [K04943]
  KCNN3 (102413053): small conductance calcium-activated potassium channel protein 3 isoform X2 [K04944]
  KCNN4 (102412110): intermediate conductance calcium-activated potassium channel protein 4 [K04945]
  CACNA1S (102397191): voltage-dependent L-type calcium channel subunit alpha-1S isoform X1 [K04857]
  CACNA1C (102407190): voltage-dependent L-type calcium channel subunit alpha-1C isoform X9 [K04850]
  CACNA1D (102405249): voltage-dependent L-type calcium channel subunit alpha-1D isoform X1 [K04851]
  CACNA1F (102407399): voltage-dependent L-type calcium channel subunit alpha-1F [K04853]
  ARRB2 (102398812): beta-arrestin-2 isoform X3 [K04439]
  ARRB1 (102408724): beta-arrestin-1 isoform X4 [K04439]
  112587129: GTPase HRas-like [K02833]
  KRAS (102392995): GTPase KRas isoform X2 [K07827]
  NRAS (102399487): GTPase NRas isoform X2 [K07828]
  RAF1 (102412922): RAF proto-oncogene serine/threonine-protein kinase isoform X1 [K04366; EC 2.7.11.1]
  MAP2K1 (102396842): dual specificity mitogen-activated protein kinase kinase 1 isoform X1 [K04368; EC 2.7.12.2]
  MAP2K2 (102401744): dual specificity mitogen-activated protein kinase kinase 2 isoform X1 [K04369; EC 2.7.12.2]
  MAPK1 (102396206): mitogen-activated protein kinase 1 isoform X1 [K04371; EC 2.7.11.24]
  MAPK3 (102403296): mitogen-activated protein kinase 3 [K04371; EC 2.7.11.24]
  PIK3R1 (102415109): phosphatidylinositol 3-kinase regulatory subunit alpha isoform X1 [K02649]
  PIK3R2 (102404517): phosphatidylinositol 3-kinase regulatory subunit beta isoform X1 [K02649]
  102395384: phosphoinositide-3-kinase regulatory subunit alpha/beta/delta [K02649]
  PIK3CB (102404165): phosphatidylinositol 4,5-bisphosphate 3-kinase catalytic subunit beta isoform isoform X1 [K00922; EC 2.7.1.153]
  PIK3CA (102400519): phosphatidylinositol 4,5-bisphosphate 3-kinase catalytic subunit alpha isoform [K00922; EC 2.7.1.153]
  PIK3CD (102404610): phosphatidylinositol 4,5-bisphosphate 3-kinase catalytic subunit delta isoform isoform X1 [K00922; EC 2.7.1.153]
  AKT1 (102397969): RAC-alpha serine/threonine-protein kinase isoform X1 [K04456; EC 2.7.11.1]
  AKT2 (102398761): RAC-beta serine/threonine-protein kinase [K04456; EC 2.7.11.1]
  AKT3 (102391021): RAC-gamma serine/threonine-protein kinase isoform X4 [K04456; EC 2.7.11.1]
  GNRH2 (102408995): progonadoliberin-2 [K05252]
  GNRH1 (102393270): progonadoliberin-1 isoform X1 [K05252]
  ESR2 (102390058): estrogen receptor beta isoform X1 [K08551]
  LHB (102391241): luteinizing hormone beta polypeptide isoform X1 [K08521]
  SPP1 (102403043): osteopontin [K06250]
  CGA (123464610): glycoprotein hormones alpha chain [K08522]

[Compounds on the reference map, across all species]
Calcium cation; Diacylglycerol; Potassium cation; 4-Aminobutanoate; Testosterone; Estradiol-17beta; D-myo-Inositol 1,4,5-trisphosphate; Sodium cation; 1-Phosphatidyl-D-myo-inositol 4,5-bisphosphate

[Related pathways]
  MAPK signaling pathway; Calcium signaling pathway; PI3K-Akt signaling pathway; GnRH signaling pathway; Ovarian steroidogenesis; Estrogen signaling pathway
